One subsystem of EMBL GEMs Halobacillus salinus Marseille P2480, a genome-scale metabolic model of Halobacillus salinus Marseille P2480: 3 reactions and 6 genes.
The model file names no subsystems; reactions are grouped by the subsystem or pathway that their identifiers have in BiGG, VMH, KEGG or MetaCyc, so a group may be only a fragment of its pathway.

reaction | equation | compartment | EC | gene rule | PMID
Alcohol dehydrogenase  glycerol  NADP | D-Glyceraldehyde + H+ + NADPH → Glycerol + NADP+ | cytosol | 1.1.1.72 | WP_079478297.1 or WP_079480511.1 | -
Dihydroxyacetone kinase | ATP + Dihydroxyacetone → ADP + Dihydroxyacetone phosphate + H+ | cytosol | 2.7.1.29 | WP_079478242.1 or WP_079478826.1 | -
D-Glyceraldehyde dehydrogenase | D-Glyceraldehyde + H2O + NAD+ → (R)-Glycerate + 2 H+ + NADH | cytosol | 1.2.1.3 | WP_079477146.1 or WP_079477760.1 | -

Subsystem: Glycerolipid metabolism